Nucleotide Salvage Pathway in Streptomyces viridochromogenes DSM 40736
Subsystem of EMBL GEMs Streptomyces viridochromogenes DSM 40736, a genome-scale metabolic model of Streptomyces viridochromogenes DSM 40736. It holds 105 reactions and 64 genes.
The model file names no subsystems; reactions are grouped by the subsystem or pathway that their identifiers have in BiGG, VMH, KEGG or MetaCyc, so a group may be only a fragment of its pathway.

1. 2',3'-cyclic-nucleotide phosphodiesterase (UMP) (periplasm), EC 3.1.4.16
   2',3'-Cyclic UMP + H2O -> 3'-UMP + H+  (periplasm)
   Genes: WP_003989549.1

2. 3'-nucleotidase (UMP) (periplasm), EC 3.1.3.6
   3'-UMP + H2O -> Phosphate + Uridine  (periplasm)
   Genes: WP_003989549.1

3. 2',3'-cyclic-nucleotide phosphodiesterase (CMP) (periplasm), EC 3.1.4.16
   2',3'-Cyclic CMP + H2O -> 3'-cmp + H+  (periplasm)
   Genes: WP_003989549.1

4. 3'-nucleotidase (CMP) (periplasm), EC 3.1.3.6
   3'-cmp + H2O -> Cytidine + Phosphate  (periplasm)
   Genes: WP_003989549.1

5. 2',3'-cyclic-nucleotide phosphodiesterase (AMP) (periplasm), EC 3.1.4.16
   2',3'-Cyclic AMP + H2O -> 3'-AMP + H+  (periplasm)
   Genes: WP_003989549.1

6. 3'-nucleotidase (AMP) (periplasm), EC 3.1.3.6
   3'-AMP + H2O -> Adenosine + Phosphate  (periplasm)
   Genes: WP_003989549.1

7. 2',3'-cyclic-nucleotide phosphodiesterase (GMP) (periplasm), EC 3.1.4.16
   2',3'-Cyclic GMP + H2O -> 3'-GMP + H+  (periplasm)
   Genes: WP_003989549.1

8. 3'-nucleotidase (GMP) (periplasm), EC 3.1.3.6
   3'-GMP + H2O -> Guanosine + Phosphate  (periplasm)
   Genes: WP_003989549.1

9. Adenylate kinase, EC 2.7.4.3
   AMP + ATP <-> 2 ADP  (cytosol)
   Genes: WP_003992373.1

10. Adentylate kinase (GTP), EC 2.7.4.4
   AMP + GTP <-> ADP + GDP  (cytosol)
   Genes: WP_003992373.1

11. ADPribose diphosphatase, EC 3.6.1.13
   ADPribose + H2O -> AMP + 2 H+ + Alpha-D-Ribose 5-phosphate  (cytosol)
   Genes: WP_003989067.1 or WP_003989262.1 or WP_003991925.1 or WP_003992714.1 or WP_010034909.1

12. ATP amine hydrolysis (spontaneous), EC 3.5.4.18
   ATP + H+ + H2O -> ITP + Ammonium  (cytosol)
   Genes: none (spontaneous)

13. Adentylate kinase (ITP)
   AMP + ITP <-> ADP + IDP  (cytosol)
   Genes: WP_003992373.1

14. Nucleoside-triphosphatase (ITP), EC 3.6.1.5
   H2O + ITP -> H+ + IDP + Phosphate  (cytosol)
   Genes: WP_003992840.1 or WP_003993917.1

15. Nucleoside triphosphate pyrophosphorylase (itp), EC 3.6.1.8
   H2O + ITP -> H+ + IMP + Diphosphate  (cytosol)
   Genes: WP_003990776.1 or WP_039932733.1

16. Cytosine deaminase, EC 3.5.4.1
   Cytosine + H+ + H2O -> Ammonium + Uracil  (cytosol)
   Genes: WP_003991366.1 or WP_003992314.1

17. Pyrimidine oxygenase
   H+ + NADH + O2 + Uracil -> NAD+ + Ureidoacrylate peracid  (cytosol)
   Genes: (WP_003990252.1 and WP_003991145.1) or (WP_003991145.1 and WP_003994772.1) or (WP_003991145.1 and WP_003995115.1)

18. Peroxyureidoacrylate hydrolase, EC 3.5.1.110
   H2O + Ureidoacrylate peracid -> Carbamate + H+ + Peroxyaminoacrylate  (cytosol)
   Genes: WP_039931673.1

19. Carbamate deaminase, EC 4.2.1.104
   Carbamate + 2 H+ -> CO2 + Ammonium  (cytosol)
   Genes: none (spontaneous)

20. Peroxyaminoacrylate reductase
   NADH + Peroxyaminoacrylate -> 3-Aminoacrylate + H2O + NAD+  (cytosol)

21. 3-aminoacrylate hydrolase, EC 3.5.1.-
   3-Aminoacrylate + H+ + H2O -> Malonate semialdehyde + Ammonium  (cytosol)
   Genes: WP_003990915.1

22. Uracil phosphoribosyltransferase, EC 2.4.2.9
   5-Phospho-alpha-D-ribose 1-diphosphate + Uracil -> Diphosphate + UMP  (cytosol)
   Genes: WP_003988954.1 or WP_039933070.1

23. 5'-nucleotidase (UMP), EC 3.1.3.5
   H2O + UMP -> Phosphate + Uridine  (cytosol)
   Genes: WP_003988396.1 or WP_003989549.1 or WP_039933733.1

24. Uridine kinase  ATPUridine, EC 2.7.1.48
   ATP + Uridine -> ADP + H+ + UMP  (cytosol)
   Genes: WP_003994986.1

25. UMP kinase, EC 2.7.4.4
   ATP + UMP <-> ADP + UDP  (cytosol)
   Genes: WP_003989249.1 or WP_003993277.1

26. Uridine kinase (GTP:Uridine), EC 2.7.1.48
   GTP + Uridine -> GDP + H+ + UMP  (cytosol)
   Genes: WP_003994986.1

27. Cytidylate kinase (CMP), EC 2.7.4.25
   ATP + CMP <-> ADP + CDP  (cytosol)
   Genes: WP_003989249.1

28. Nucleoside-diphosphate kinase (ATP:CDP), EC 2.7.4.6
   ATP + CDP <-> ADP + CTP  (cytosol)
   Genes: WP_003990226.1

29. Nucleoside-triphosphatase (CTP), EC 3.6.1.5
   CTP + H2O -> CDP + H+ + Phosphate  (cytosol)
   Genes: WP_003992840.1 or WP_003993917.1

30. Ribonucleoside-diphosphate reductase (CDP), EC 1.17.4.1
   CDP + Reduced thioredoxin -> DCDP + H2O + Oxidized thioredoxin  (cytosol)
   Genes: WP_003993042.1 or WP_003993444.1 or WP_003994648.1 or (WP_039933635.1 and WP_039933636.1)

31. Cytidylate kinase (dCMP), EC 2.7.4.25
   ATP + DCMP <-> ADP + DCDP  (cytosol)
   Genes: WP_003989249.1

32. Nucleoside-diphosphate kinase (ATP:dCDP), EC 2.7.4.6
   ATP + DCDP <-> ADP + DCTP  (cytosol)
   Genes: WP_003990226.1

33. DCTP deaminase, EC 3.5.4.13
   DCTP + H+ + H2O -> DUTP + Ammonium  (cytosol)
   Genes: WP_003991754.1

34. DUTP diphosphatase, EC 3.6.1.23
   DUTP + H2O -> DUMP + H+ + Diphosphate  (cytosol)
   Genes: WP_003991925.1 or WP_039933840.1

35. 5'-nucleotidase (dUMP), EC 3.1.3.89
   DUMP + H2O -> Deoxyuridine + Phosphate  (cytosol)
   Genes: WP_003988396.1 or WP_003989549.1 or WP_039933733.1

36. Deoxyuridine kinase (ATP:Deoxyuridine), EC 2.7.1.21
   ATP + Deoxyuridine -> ADP + DUMP + H+  (cytosol)
   Genes: WP_003993484.1

37. Nucleoside-diphosphate kinase (ATP:dUDP), EC 2.7.4.6
   ATP + DUDP <-> ADP + DUTP  (cytosol)
   Genes: WP_003990226.1

38. Nucleoside triphosphate pyrophosphorylase (dctp), EC 3.6.1.65
   DCTP + H2O -> DCMP + H+ + Diphosphate  (cytosol)
   Genes: WP_003990776.1 or WP_003991925.1 or WP_003992714.1

39. 5'-nucleotidase (dCMP), EC 3.1.3.89
   DCMP + H2O -> Deoxycytidine + Phosphate  (cytosol)
   Genes: WP_003989549.1

40. Deoxycytidine deaminase, EC 3.5.4.5
   Deoxycytidine + H+ + H2O -> Deoxyuridine + Ammonium  (cytosol)
   Genes: WP_003990386.1

41. Nucleoside triphosphate pyrophosphorylase (ctp), EC 3.6.1.8
   CTP + H2O -> CMP + H+ + Diphosphate  (cytosol)
   Genes: WP_003990776.1 or WP_003992714.1

42. Diguanylate cyclase
   2 GTP -> 2 Diphosphate + Cyclic diguanosine monophosphate  (cytosol)
   Genes: WP_003991168.1 or WP_003992595.1 or WP_003994564.1 or WP_003994817.1 or WP_003994818.1 or WP_039932680.1 or WP_039932971.1

43. GTP diphosphohydrolase, EC 3.6.1.5
   GTP + 2 H2O -> GMP + 2 H+ + 2 Phosphate  (cytosol)
   Genes: WP_003993433.1

44. Guanylate kinase (GMP:ATP), EC 2.7.4.8
   ATP + GMP <-> ADP + GDP  (cytosol)
   Genes: WP_003988946.1

45. 5'-nucleotidase (GMP), EC 3.1.3.5
   GMP + H2O -> Guanosine + Phosphate  (cytosol)
   Genes: WP_003989549.1

46. Purine-nucleoside phosphorylase (Guanosine), EC 2.4.2.15
   Guanosine + Phosphate <-> Guanine + Alpha-D-Ribose 1-phosphate  (cytosol)
   Genes: WP_003992582.1

47. Guanine deaminase, EC 3.5.4.3
   Guanine + H+ + H2O -> Ammonium + Xanthine  (cytosol)
   Genes: WP_003987980.1

48. Purine-nucleoside phosphorylase (Xanthosine), EC 2.4.2.1
   Phosphate + Xanthosine <-> Alpha-D-Ribose 1-phosphate + Xanthine  (cytosol)
   Genes: WP_003992582.1

49. Purine-nucleoside phosphorylase (Adenosine), EC 2.4.2.1
   Adenosine + Phosphate <-> Adenine + Alpha-D-Ribose 1-phosphate  (cytosol)
   Genes: WP_003992582.1

50. Adenine phosphoribosyltransferase, EC 2.4.2.8
   Adenine + 5-Phospho-alpha-D-ribose 1-diphosphate -> AMP + Diphosphate  (cytosol)
   Genes: WP_003988980.1

51. Purine-nucleoside phosphorylase (Deoxyadenosine), EC 2.4.2.1
   Deoxyadenosine + Phosphate <-> 2-Deoxy-D-ribose 1-phosphate + Adenine  (cytosol)
   Genes: WP_003992582.1

52. Purine-nucleoside phosphorylase (Deoxyguanosine), EC 2.4.2.4
   Deoxyguanosine + Phosphate <-> 2-Deoxy-D-ribose 1-phosphate + Guanine  (cytosol)
   Genes: WP_003992582.1

53. Purine-nucleoside phosphorylase (Deoxyinosine), EC 2.4.2.4
   Deoxyinosine + Phosphate <-> 2-Deoxy-D-ribose 1-phosphate + Hypoxanthine  (cytosol)
   Genes: WP_003992582.1

54. Thymidine phosphorylase, EC 2.4.2.4
   Phosphate + Thymidine <-> 2-Deoxy-D-ribose 1-phosphate + Thymine  (cytosol)
   Genes: WP_003992546.1

55. Hypoxanthine dehydrogenase, EC 1.17.1.4
   H2O + Hypoxanthine + NAD+ -> H+ + NADH + Xanthine  (cytosol)
   Genes: WP_003993932.1 or WP_003994642.1

56. Xanthine dehydrogenase, EC 1.17.1.4
   H2O + NAD+ + Xanthine -> H+ + NADH + Urate  (cytosol)
   Genes: WP_003988245.1 or WP_003993932.1 or WP_003994642.1

57. Xanthine phosphoribosyltransferase, EC 2.4.2.8
   5-Phospho-alpha-D-ribose 1-diphosphate + Xanthine -> Diphosphate + Xanthosine 5'-phosphate  (cytosol)
   Genes: WP_003991755.1

58. 5'-nucleotidase (XMP), EC 3.1.3.5
   H2O + Xanthosine 5'-phosphate -> Phosphate + Xanthosine  (cytosol)
   Genes: WP_003989549.1

59. Hypoxanthine phosphoribosyltransferase (Hypoxanthine), EC 2.4.2.8
   Hypoxanthine + 5-Phospho-alpha-D-ribose 1-diphosphate -> IMP + Diphosphate  (cytosol)
   Genes: WP_003991755.1 or WP_039933346.1

60. Purine-nucleoside phosphorylase (Inosine), EC 2.4.2.15
   Inosine + Phosphate <-> Hypoxanthine + Alpha-D-Ribose 1-phosphate  (cytosol)
   Genes: WP_003992582.1

61. Guanine phosphoribosyltransferase, EC 2.4.2.8
   Guanine + 5-Phospho-alpha-D-ribose 1-diphosphate -> GMP + Diphosphate  (cytosol)
   Genes: WP_003991755.1

62. GTP amine hydrolysis (spontaneous)
   GTP + H+ + H2O -> Ammonium + XTP  (cytosol)
   Genes: none (spontaneous)

63. Nucleoside triphosphate pyrophosphorylase (xtp), EC 3.6.1.66
   H2O + XTP -> H+ + Diphosphate + Xanthosine 5'-phosphate  (cytosol)
   Genes: WP_039932733.1

64. Linear diguanylate phosphodiesterase
   H2O + 5-Phosphoguanylyl(3->5)guanosine -> 2 GMP + H+  (cytosol)

65. Nucleoside-diphosphate kinase (ATP:GDP), EC 2.7.4.6
   ATP + GDP <-> ADP + GTP  (cytosol)
   Genes: WP_003990226.1

66. Nucleoside-diphosphate kinase (ATP:UDP), EC 2.7.4.6
   ATP + UDP <-> ADP + UTP  (cytosol)
   Genes: WP_003990226.1

67. Nucleoside triphosphate pyrophosphorylase (utp), EC 3.6.1.8
   H2O + UTP -> H+ + Diphosphate + UMP  (cytosol)
   Genes: WP_003990776.1

68. Nicotinate-nucleotide adenylyltransferase, EC 2.7.7.18
   ATP + H+ + Nicotinate D-ribonucleotide <-> Deamino-NAD+ + Diphosphate  (cytosol)
   Genes: WP_003988634.1 or WP_003990191.1

69. 5'-nucleotidase (XMP), EC 3.1.3.5
   H2O + Xanthosine 5'-phosphate -> Phosphate + Xanthosine  (periplasm)
   Genes: WP_003991241.1

70. 5'-nucleotidase (IMP), EC 3.1.3.5
   H2O + IMP -> Inosine + Phosphate  (periplasm)
   Genes: WP_003991241.1

71. 5'-nucleotidase (UMP), EC 3.1.3.5
   H2O + UMP -> Phosphate + Uridine  (periplasm)
   Genes: WP_003991241.1

72. 5'-nucleotidase (dCMP), EC 3.1.3.89
   DCMP + H2O -> Deoxycytidine + Phosphate  (periplasm)
   Genes: WP_003991241.1

73. 5'-nucleotidase (CMP), EC 3.1.3.91
   CMP + H2O -> Cytidine + Phosphate  (cytosol)
   Genes: WP_003989549.1

74. Cytidine deaminase, EC 3.5.4.5
   Cytidine + H+ + H2O -> Ammonium + Uridine  (cytosol)
   Genes: WP_003990386.1 or WP_003992545.1

75. ATP:cytidine 5'-phosphotransferase, EC 2.7.1.48
   ATP + Cytidine -> ADP + CMP + H+  (cytosol)
   Genes: WP_003994986.1

76. Cytidine kinase (GTP), EC 2.7.1.48
   Cytidine + GTP -> CMP + GDP + H+  (cytosol)
   Genes: WP_003994986.1

77. 5'-nucleotidase (CMP), EC 3.1.3.91
   CMP + H2O -> Cytidine + Phosphate  (periplasm)
   Genes: WP_003991241.1

78. 5'-nucleotidase (dTMP), EC 3.1.3.89
   DTMP + H2O -> Phosphate + Thymidine  (periplasm)
   Genes: WP_003991241.1

79. 5'-nucleotidase (dAMP), EC 3.1.3.89
   DAMP + H2O -> Deoxyadenosine + Phosphate  (periplasm)
   Genes: WP_003991241.1

80. 5'-nucleotidase (AMP), EC 3.1.3.5
   AMP + H2O -> Adenosine + Phosphate  (cytosol)
   Genes: WP_003989549.1

81. Adenosine deaminase, EC 3.5.4.4
   Adenosine + H+ + H2O -> Inosine + Ammonium  (cytosol)
   Genes: WP_003990153.1 or WP_003992553.1 or WP_039933776.1

82. Adenosine kinase, EC 2.7.1.74
   Adenosine + ATP -> ADP + AMP + H+  (cytosol)
   Genes: WP_003992373.1 or WP_039932308.1

83. 5'-nucleotidase (AMP), EC 3.1.3.5
   AMP + H2O -> Adenosine + Phosphate  (periplasm)
   Genes: WP_003991241.1

84. 5'-nucleotidase (dGMP), EC 3.1.3.89
   DGMP + H2O -> Deoxyguanosine + Phosphate  (periplasm)
   Genes: WP_003991241.1

85. 5'-nucleotidase (GMP), EC 3.1.3.5
   GMP + H2O -> Guanosine + Phosphate  (periplasm)
   Genes: WP_003991241.1

86. Nucleoside-triphosphatase (GTP), EC 3.6.5.6
   GTP + H2O -> GDP + H+ + Phosphate  (cytosol)
   Genes: WP_003992840.1 or WP_003993917.1

87. Nucleoside triphosphate pyrophosphorylase (gtp), EC 3.6.1.8
   GTP + H2O -> GMP + H+ + Diphosphate  (cytosol)
   Genes: WP_003990084.1 or WP_003990776.1

88. Nucleoside triphosphate pyrophosphorylase (atp), EC 3.6.1.8
   ATP + H2O -> AMP + H+ + Diphosphate  (cytosol)
   Genes: WP_003990776.1

89. Ribonucleoside-diphosphate reductase (ADP), EC 1.17.4.1
   ADP + Reduced thioredoxin -> DADP + H2O + Oxidized thioredoxin  (cytosol)
   Genes: WP_003993042.1 or WP_003993444.1 or WP_003994648.1 or (WP_039933635.1 and WP_039933636.1)

90. Deoxyadenylate kinase, EC 2.7.4.3
   ATP + DAMP <-> ADP + DADP  (cytosol)
   Genes: WP_003991496.1 or WP_003992373.1

91. Nucleoside-diphosphate kinase (ATP:dADP), EC 2.7.4.6
   ATP + DADP <-> ADP + DATP  (cytosol)
   Genes: WP_003990226.1

92. Nucleoside triphosphate pyrophosphorylase (datp), EC 3.6.1.19
   DATP + H2O -> DAMP + H+ + Diphosphate  (cytosol)
   Genes: WP_003990776.1

93. 5'-nucleotidase (dAMP), EC 3.1.3.89
   DAMP + H2O -> Deoxyadenosine + Phosphate  (cytosol)
   Genes: WP_003989549.1

94. Deoxyadenosine deaminase, EC 3.5.4.4
   Deoxyadenosine + H+ + H2O -> Deoxyinosine + Ammonium  (cytosol)
   Genes: WP_003990153.1 or WP_039933776.1

95. Ribonucleoside-diphosphate reductase (GDP), EC 1.17.4.1
   GDP + Reduced thioredoxin -> DGDP + H2O + Oxidized thioredoxin  (cytosol)
   Genes: WP_003993042.1 or WP_003993444.1 or WP_003994648.1 or (WP_039933635.1 and WP_039933636.1)

96. Deoxyguanylate kinase (dGMP:ATP), EC 2.7.4.8
   ATP + DGMP <-> ADP + DGDP  (cytosol)
   Genes: WP_003988946.1

97. Nucleoside-diphosphate kinase (ATP:dGDP), EC 2.7.4.6
   ATP + DGDP <-> ADP + DGTP  (cytosol)
   Genes: WP_003990226.1

98. Nucleoside triphosphate pyrophosphorylase (dgtp), EC 3.6.1.19
   DGTP + H2O -> DGMP + H+ + Diphosphate  (cytosol)
   Genes: WP_003990084.1 or WP_003990776.1

99. 5'-nucleotidase (dGMP), EC 3.1.3.89
   DGMP + H2O -> Deoxyguanosine + Phosphate  (cytosol)
   Genes: WP_003989549.1

100. Ribonucleoside-diphosphate reductase (UDP), EC 1.17.4.1
   Reduced thioredoxin + UDP -> DUDP + H2O + Oxidized thioredoxin  (cytosol)
   Genes: WP_003993042.1 or WP_003993444.1 or WP_003994648.1 or (WP_039933635.1 and WP_039933636.1)

101. DTMP kinase, EC 2.7.4.9
   ATP + DTMP <-> ADP + DTDP  (cytosol)

102. Nucleoside-diphosphate kinase (ATP:dTDP), EC 2.7.4.6
   ATP + DTDP <-> ADP + DTTP  (cytosol)
   Genes: WP_003990226.1

103. Nucleoside triphosphate pyrophosphorylase (dttp), EC 3.6.1.19
   DTTP + H2O -> DTMP + H+ + Diphosphate  (cytosol)
   Genes: WP_003990776.1 or WP_003991925.1

104. 5'-nucleotidase (dTMP), EC 3.1.3.89
   DTMP + H2O -> Phosphate + Thymidine  (cytosol)
   Genes: WP_003988396.1 or WP_003989549.1 or WP_039933733.1

105. Thymidine kinase (ATP:thymidine), EC 2.7.1.21
   ATP + Thymidine -> ADP + DTMP + H+  (cytosol)
   Genes: WP_003993484.1

Genes: WP_003989549.1, WP_003990915.1, WP_003990153.1, WP_003992553.1, WP_039933776.1, WP_003992373.1, WP_039932308.1, WP_003989067.1, WP_003989262.1, WP_003991925.1, WP_003992714.1, WP_010034909.1, WP_003988980.1, WP_003991366.1, WP_003992314.1, WP_003990386.1, WP_003992545.1, WP_003994986.1, WP_003989249.1, WP_003991496.1, WP_003991754.1, WP_003988946.1, WP_003991168.1, WP_003992595.1, WP_003994564.1, WP_003994817.1, WP_003994818.1, WP_039932680.1, WP_039932971.1, WP_003993484.1, WP_039933840.1, WP_003993433.1, WP_003987980.1, WP_003991755.1, WP_003993932.1, WP_003994642.1, WP_039933346.1, WP_003990226.1, WP_003988634.1, WP_003990191.1, WP_003988396.1, WP_039933733.1, WP_003991241.1, WP_003992840.1, WP_003993917.1, WP_003990084.1, WP_003990776.1, WP_039932733.1, WP_003992582.1, WP_003990252.1, WP_003991145.1, WP_003994772.1, WP_003995115.1, WP_003993042.1, WP_003993444.1, WP_003994648.1, WP_039933635.1, WP_039933636.1, WP_003992546.1, WP_003993277.1, WP_003988954.1, WP_039933070.1, WP_039931673.1, WP_003988245.1